Protoheme biosynthesis in Thermonema lapsum

Class: Porphyrin-containing compound metabolism. Proteins placed by automatic annotation (unreviewed entries).

Sub-pathway: protoheme from protoporphyrin-IX
Step 1 of 1: protoporphyrin ferrochelatase (EC 4.98.1.1); coproporphyrin ferrochelatase (EC 4.99.1.9). Genes: hemH (FHS56_002237, A0A846MTC5)
  heme b + 2 H(+) = protoporphyrin IX + Fe(2+) [RHEA:22584]
  Fe-coproporphyrin III + 2 H(+) = coproporphyrin III + Fe(2+) [RHEA:49572]

Not placed at a step:
Member: coproporphyrinogen III oxidase (coproporphyrin-forming) (EC 1.3.3.15). Genes: FHS56_001746 (A0A846MRQ1)
  coproporphyrinogen III + 3 O2 = coproporphyrin III + 3 H2O2 [RHEA:43436]
